Organism: Capsicum annuum
Source: MapMan bin assignment (PLAZA 5.0)

Genes assigned to this bin (1):
- CAN.G328.5

MapMan bin: Protein homeostasis > ubiquitin-proteasome system > ubiquitin-fold protein deconjugation > SUMO deconjugation > protease (FUG)
Identifier: 19.2.3.2.4
Parent bin: Protein homeostasis > ubiquitin-proteasome system > ubiquitin-fold protein deconjugation > SUMO deconjugation
